Redox homeostasis > thiol-based redox regulation > thioredoxin activities > nucleoredoxin
Prasinoderma coloniale, MapMan bin assignment (PLAZA 5.0)

Identifier: 10.4.3.8
Parent bin: Redox homeostasis > thiol-based redox regulation > thioredoxin activities

Genes assigned to this bin (1):
- PRCOL_00006566
